Malonyl-CoA biosynthesis in Bombus bifarius

Class: Lipid metabolism. Proteins placed by automatic annotation (unreviewed entries).

Sub-pathway: malonyl-CoA from acetyl-CoA
Step 1 of 1: biotin carboxylase (EC 6.3.4.14); acetyl-CoA carboxylase (EC 6.4.1.2). Genes: LOC117210210 (A0A6P8M5Q8)
  N(6)-biotinyl-L-lysyl-[protein] + hydrogencarbonate + ATP = N(6)-carboxybiotinyl-L-lysyl-[protein] + ADP + phosphate + H(+) [RHEA:13501]
  hydrogencarbonate + acetyl-CoA + ATP = malonyl-CoA + ADP + phosphate + H(+) [RHEA:11308]
